Organism: Lacticaseibacillus rhamnosus GG. Proteins placed by automatic annotation (unreviewed entries).

Sub-pathway: formate from pyruvate
Step 1 of 1: formate C-acetyltransferase (EC 2.3.1.54). Genes: LRHM_1365 (A0A7S7FPW2)
  formate + acetyl-CoA = pyruvate + CoA [RHEA:11844]

Pathway: pyruvate fermentation (fermentation) in Lacticaseibacillus rhamnosus GG.
